Organism: Fusarium sarcochroum. Proteins placed by automatic annotation (unreviewed entries).

Member: tRNA 4-demethylwyosine synthase (AdoMet-dependent) (EC 4.1.3.44). Genes: FSARC_12250 (A0A8H4TA11)
  N(1)-methylguanosine(37) in tRNA(Phe) + pyruvate + S-adenosyl-L-methionine = 4-demethylwyosine(37) in tRNA(Phe) + 5'-deoxyadenosine + L-methionine + CO2 + H2O [RHEA:36347]
Member: tRNA(Phe) (4-demethylwyosine(37)-C(7)) aminocarboxypropyltransferase (EC 2.5.1.114). Genes: FSARC_560 (A0A8H4UBK5)
  4-demethylwyosine(37) in tRNA(Phe) + S-adenosyl-L-methionine = 4-demethyl-7-[(3S)-3-amino-3-carboxypropyl]wyosine(37) in tRNA(Phe) + S-methyl-5'-thioadenosine + H(+) [RHEA:36355]
Member: tRNA(Phe) [7-(3-amino-3-carboxypropyl)wyosine(37)-O]-methyltransferase (EC 2.1.1.290); tRNA(Phe) {7-[3-amino-3-(methoxycarbonyl)propyl]wyosine(37)-N}-methoxycarbonyltransferase (EC 2.3.1.231). Genes: FSARC_696 (A0A8H4XFY6)
  7-[(3S)-3-amino-3-carboxypropyl]wyosine(37) in tRNA(Phe) + S-adenosyl-L-methionine = 7-[(3S)-(3-amino-3-methoxycarbonyl)propyl]wyosine(37) in tRNA(Phe) + S-adenosyl-L-homocysteine [RHEA:36903]
  7-[(3S)-(3-amino-3-methoxycarbonyl)propyl]wyosine(37) in tRNA(Phe) + S-adenosyl-L-methionine + CO2 = wybutosine(37) in tRNA(Phe) + S-adenosyl-L-homocysteine + 2 H(+) [RHEA:37119]

Pathway: wybutosine-tRNA(Phe) biosynthesis (trna modification) in Fusarium sarcochroum.
